Organism: Tetranychus urticae. Proteins placed by automatic annotation (unreviewed entries).

Sub-pathway: S-methyl-5-thio-alpha-D-ribose 1-phosphate from S-methyl-5'-thioadenosine (phosphorylase route)
Step 1 of 1: S-methyl-5'-thioadenosine phosphorylase (EC 2.4.2.28). Genes: 107360119 (T1K1W3), 107368941 (T1L008)
  S-methyl-5'-thioadenosine + phosphate = 5-(methylsulfanyl)-alpha-D-ribose 1-phosphate + adenine [RHEA:11852]

Sub-pathway: L-methionine from S-methyl-5-thio-alpha-D-ribose 1-phosphate
Step 1 of 6: S-methyl-5-thioribose-1-phosphate isomerase (EC 5.3.1.23). Genes: 107372127 (T1JZA7)
  5-(methylsulfanyl)-alpha-D-ribose 1-phosphate = 5-(methylsulfanyl)-D-ribulose 1-phosphate [RHEA:19989]
Step 2 of 6: methylthioribulose 1-phosphate dehydratase (EC 4.2.1.109). Genes: 107371975 (T1K0X4)
  5-(methylsulfanyl)-D-ribulose 1-phosphate = 5-methylsulfanyl-2,3-dioxopentyl phosphate + H2O [RHEA:15549]
Step 5 of 6: acireductone dioxygenase (Ni(2+)-requiring) (EC 1.13.11.53); acireductone dioxygenase (Fe(2+)-requiring) (EC 1.13.11.54). Genes: 107364243 (T1KGE4)
  1,2-dihydroxy-5-(methylsulfanyl)pent-1-en-3-one + O2 = 3-(methylsulfanyl)propanoate + CO + formate + 2 H(+) [RHEA:14161]
  1,2-dihydroxy-5-(methylsulfanyl)pent-1-en-3-one + O2 = 4-methylsulfanyl-2-oxobutanoate + formate + 2 H(+) [RHEA:24504]
Step 5 of 6: acireductone dioxygenase (Fe(2+)-requiring) (EC 1.13.11.54); acireductone dioxygenase (Ni(2+)-requiring) (EC 1.13.11.53). Genes: 107364242 (T1KGE3)
  1,2-dihydroxy-5-(methylsulfanyl)pent-1-en-3-one + O2 = 4-methylsulfanyl-2-oxobutanoate + formate + 2 H(+) [RHEA:24504]
  1,2-dihydroxy-5-(methylsulfanyl)pent-1-en-3-one + O2 = 3-(methylsulfanyl)propanoate + CO + formate + 2 H(+) [RHEA:14161]

Pathway: L-methionine biosynthesis via salvage pathway (amino-acid biosynthesis) in Tetranychus urticae.
